Carbohydrate metabolism > sucrose metabolism > degradation > invertase activities > vacuolar acid beta-fructofuranosidase (VIN)
Zea mays, MapMan bin assignment (MapMan store resource 537)

Identifier: 3.1.4.1.2
Parent bin: Carbohydrate metabolism > sucrose metabolism > degradation > invertase activities

Genes assigned to this bin (3):
- LOC542324 (invertase 2)
- IVR1 (Beta-fructofuranosidase 1)
- LOC109943123 (beta-fructofuranosidase 1-like)
